Pathway: C5-Branched dibasic acid metabolism - Psychroflexus sp. ALD_RP9
KEGG pathway psyd00660
Organism: Psychroflexus sp. ALD_RP9 (Prokaryotes > Bacteria > Bacteroidota > Psychroflexus)
Projected from a reference pathway through KEGG orthologs, so not all of it need apply to this organism.
Only part of this genome's gene assignments is listed here.
Class: Metabolism > Carbohydrate metabolism

[Reactions]
Itaconate <=> Itaconyl-CoA. ATP + Itaconate + CoA <=> ADP + Orthophosphate + Itaconyl-CoA (R02404, EC 6.2.1.5). Catalysed by succinyl-CoA synthetase alpha subunit: sucD (IMZ30_11690); succinyl-CoA synthetase beta subunit: sucC (IMZ30_02640).
